7-cyano-7-deazaguanine biosynthesis in Parageobacillus thermantarcticus

Class: Purine metabolism. Proteins placed by automatic annotation (unreviewed entries).

Member: 6-carboxytetrahydropterin synthase (EC 4.1.2.50). Genes: SAMN05192569_101718 (A0A1I0T9C0)
  7,8-dihydroneopterin 3'-triphosphate + H2O = 6-carboxy-5,6,7,8-tetrahydropterin + triphosphate + acetaldehyde + 2 H(+) [RHEA:27966]
Member: 7-carboxy-7-deazaguanine synthase (EC 4.3.99.3). Genes: queE (SAMN05192569_101719, A0A1I0T968)
  6-carboxy-5,6,7,8-tetrahydropterin + H(+) = 7-carboxy-7-carbaguanine + NH4(+) [RHEA:27974]
Member: 7-cyano-7-deazaguanine synthase (EC 6.3.4.20). Genes: queC (SAMN05192569_101717, A0A1I0TBE5)
  7-carboxy-7-carbaguanine + NH4(+) + 2 ATP = 7-cyano-7-carbaguanine + 2 AMP + 2 diphosphate + 2 H(+) [RHEA:27982]
